TRNA-queuosine biosynthesis in [Pantoea] beijingensis

Class: tRNA modification. Proteins placed by automatic annotation (unreviewed entries).

Member: preQ1 synthase (EC 1.7.1.13). Genes: queF (ED28_12110, A0A443ICA8)
  7-aminomethyl-7-carbaguanine + 2 NADP(+) = 7-cyano-7-carbaguanine + 2 NADPH + 3 H(+) [RHEA:13409]
Member: tRNA-guanosine(34) preQ1 transglycosylase (EC 2.4.2.29). Genes: tgt (ED28_17390, A0A443I9D2)
  7-aminomethyl-7-carbaguanine + guanosine(34) in tRNA = 7-aminomethyl-7-carbaguanosine(34) in tRNA + guanine [RHEA:24104]
Member: S-adenosylmethionine:tRNA ribosyltransferase-isomerase (EC 2.4.99.17). Genes: queA (ED28_17385, A0A443I951)
  7-aminomethyl-7-carbaguanosine(34) in tRNA + S-adenosyl-L-methionine = epoxyqueuosine(34) in tRNA + adenine + L-methionine + 2 H(+) [RHEA:32155]
Member: epoxyqueuosine reductase (EC 1.17.99.6). Genes: queG (ED28_05940, A0A443IFM3), queH (ED28_02830, A0A443IIT1)
  epoxyqueuosine(34) in tRNA + AH2 = queuosine(34) in tRNA + A + H2O [RHEA:32159]
